Organism: Daucus carota
Source: MapMan bin assignment (PLAZA 5.0)

Genes assigned to this bin (2):
- DCAR_014772
- DCAR_003956

MapMan bin: DNA damage response > homologous recombination repair (HR) > exonuclease (EXO1)
Identifier: 14.3.4
Parent bin: DNA damage response > homologous recombination repair (HR)
